Gut microbiome atlas model msp_0765: Reactions with no subsystem (part 2 of 2)
Organism: unclassified Prevotellaceae (metagenomic species pangenome msp_0765)
373 reactions.

- H2O + two linked disacharide pentapeptide and tetrapeptide murein units (uncrosslinked, middle of chain) <-> D-Alanine + two linked disacharide tetrapeptide murein units (uncrosslinked, middle of chain) in the cytosol. murein D,D-carboxypeptidase (murein5p4p) (periplasm) (EC 3.4.16.4), no gene assigned.
- H2O + two linked disacharide pentapeptide and tripeptide murein units (uncrosslinked, middle of chain) <-> D-Alanine + two linked disacharide tetrapeptide and tripeptide murein units (uncrosslinked, middle of chain) in the cytosol. murein D,D-carboxypeptidase (murein5p3p) (periplasm) (EC 3.4.16.4), no gene assigned.
- H2O + two linked disacharide tetrapeptide murein units (uncrosslinked, middle of chain) <-> D-Alanine + two linked disacharide tetrapeptide and tripeptide murein units (uncrosslinked, middle of chain) in the cytosol. murein L,D-carboxypeptidase (murein4p4p) (periplasm) (EC 3.4.17.13), no gene assigned.
- H2O + two linked disacharide tetrapeptide and tripeptide murein units (uncrosslinked, middle of chain) <-> D-Alanine + two linked disacharide tripeptide murein units (uncrosslinked, middle of chain) in the cytosol. murein L,D-carboxypeptidase (murein4p3p) (periplasm) (EC 3.4.17.13), no gene assigned.
- 45 ATP + 45 D-Alanine + Prenol-45n teichoic acid -> 45 PPi + 45 AMP + Prenol-45n teichoic acid-alanine substituted in the cytosol. D-alanine-poly(phosphoribitol) ligase (EC 6.1.1.13), no gene assigned.
- H2O + two disacharide linked murein units, pentapeptide crosslinked tetrapeptide (A2pm->D-ala) (middle of chain) <-> two linked disacharide pentapeptide and tetrapeptide murein units (uncrosslinked, middle of chain) in the cytosol. murein D,D-endopeptidase (murein5px4p) (periplasm), no gene assigned.
- NADPH + H+ + 2-Aminomalonate semialdehyde -> NADP + L-Serine in the cytosol. L-serine:NADP+ 3-oxidoreductase (EC 1.1.1.276), no gene assigned.
- ATP + L-Serine + 2,3-Dihydroxybenzoate -> ADP + Phosphate + H+ + 2,3-Dihydroxy-N-benzoyl-L-serine in the cytosol. 2,3-Dihydroxybenzoate:L-serine ligase (EC 6.3.2.14), no gene assigned.
- ATP + L-Serine + 2,3-Dihydroxybenzoate -> PPi + AMP + 2,3-Dihydroxy-N-benzoyl-L-serine in the cytosol. 2,3-Dihydroxybenzoate:L-serine ligase (EC 6.3.2.14), no gene assigned.
- L-Serine + CDP-diacylglycerol -> CMP + phosphatidylserine (Ecoli) in the cytosol. Phosphatidylserine syntase (Ecoli) (EC 2.7.8.8), no gene assigned.
- H+ + phosphatidylserine (Ecoli) -> CO2 + Phosphatidylethanolamine (Ecoli) in the cytosol. Phosphatidylserine decarboxylase (Ecoli) (EC 4.1.1.65), no gene assigned.
- dTDP-4-oxo-6-deoxy-D-glucose <-> dTDP-3-oxo-6-deoxy-D-glucose in the cytosol. rxn04286, no gene assigned.
- NADPH + H+ + CoA-disulfide -> NADP + 2 CoA in the cytosol. CoA:NADP+ oxidoreductase (EC 1.8.1.14), no gene assigned.
- H2O + 5'-Ribonucleotide -> Phosphate + H+ + Ribonucleoside in the cytosol. 5'-ribonucleotide phosphohydrolase (EC 3.1.3.5), no gene assigned.
- ATP + CoA + H+ + fa1 -> PPi + AMP + fa1coa in the cytosol. FACOAL140(ISO) (EC 6.2.1.3), no gene assigned.
- fa1coa + 1-isotetradecanoyl-sn-glycerol 3-phosphate -> CoA + 1,2-diisotetradecanoyl-sn-glycerol 3-phosphate in the cytosol. isotetradecanoyl-1-acylglycerol-3-phosphate O-acyltransferase (EC 2.3.1.51), no gene assigned.
- ATP + CoA + H+ + fa4 -> PPi + AMP + fa4coa in the cytosol. FACOAL150(anteiso) (EC 6.2.1.3), no gene assigned.
- fa4coa + 1-anteisopentadecanoyl-sn-glycerol 3-phosphate -> CoA + 1,2-dianteisopentadecanoyl-sn-glycerol 3-phosphate in the cytosol. anteisopentadecanoyl-1-acylglycerol-3-phosphate O-acyltransferase (EC 2.3.1.51), no gene assigned.
- ATP + CoA + H+ + fa3 -> PPi + AMP + fa3coa in the cytosol. FACOAL150(ISO) (EC 6.2.1.3), no gene assigned.
- fa3coa + 1-isopentadecanoyl-sn-glycerol 3-phosphate -> CoA + 1,2-diisopentadecanoyl-sn-glycerol 3-phosphate in the cytosol. isopentadecanoyl-1-acylglycerol-3-phosphate O-acyltransferase (EC 2.3.1.51), no gene assigned.
- ATP + CoA + H+ + fa6 -> PPi + AMP + fa6coa in the cytosol. FACOAL160(ISO) (EC 6.2.1.3), no gene assigned.
- fa6coa + 1-isohexadecanoyl-sn-glycerol 3-phosphate -> CoA + 1,2-diisohexadecanoyl-sn-glycerol 3-phosphate in the cytosol. isohexadecanoyl-1-acylglycerol-3-phosphate O-acyltransferase (EC 2.3.1.51), no gene assigned.
- ATP + CoA + H+ + fa12 -> PPi + AMP + fa12coa in the cytosol. FACOAL170(anteiso) (EC 6.2.1.3), no gene assigned.
- fa12coa + 1-anteisoheptadecanoyl-sn-glycerol 3-phosphate -> CoA + 1,2-dianteisoheptadecanoyl-sn-glycerol 3-phosphate in the cytosol. anteisoheptadecanoyl-1-acylglycerol-3-phosphate O-acyltransferase (EC 2.3.1.51), no gene assigned.
- ATP + CoA + H+ + fa11 -> PPi + AMP + fa11coa in the cytosol. FACOAL170(ISO) (EC 6.2.1.3), no gene assigned.
- fa11coa + 1-isoheptadecanoyl-sn-glycerol 3-phosphate -> CoA + 1,2-diisoheptadecanoyl-sn-glycerol 3-phosphate in the cytosol. isoheptadecanoyl-1-acylglycerol-3-phosphate O-acyltransferase (EC 2.3.1.51), no gene assigned.
- H2O2 + 2 Cl- + 2 RH <-> 2 H2O + 2 RCl in the cytosol. Chloride:hydrogen-peroxide oxidoreductase (EC 1.11.1.10), no gene assigned.
- H2O + Dinucleotide -> 2 Mononucleotide in the cytosol. Dinucleotide nucleotidohydrolase (EC 3.6.1.9), no gene assigned.
- NADH + NH3 + 2-Oxo acid -> H2O + NAD + alpha-Amino acid in the cytosol. rxn05778 (EC 1.4.1.1, 1.4.1.2, 1.4.1.3, 1.4.1.4, 1.4.1.5, 1.4.1.7, 1.4.1.8, 1.4.1.9, 1.4.1.10, 1.4.1.12, 1.4.1.15, 1.4.1.19, 1.4.1.20), no gene assigned.
- NADPH + NH3 + 2-Oxo acid -> H2O + NADP + alpha-Amino acid in the cytosol. rxn05779 (EC 1.4.1.1, 1.4.1.2, 1.4.1.3, 1.4.1.4, 1.4.1.5, 1.4.1.7, 1.4.1.8, 1.4.1.9, 1.4.1.10, 1.4.1.12, 1.4.1.15, 1.4.1.19, 1.4.1.20), no gene assigned.
- NADH + H+ + Ketone -> NAD + Secondary alcohol in the cytosol. Secondary_alcohol:NAD+ oxidoreductase (EC 1.1.1.1), no gene assigned.
- H2O + Phosphate monoester -> Phosphate + Alcohol + H+ in the cytosol. Orthophosphoric-monoester phosphohydrolase (alkaline optimum) (EC 3.1.3.1, 3.1.3.2), no gene assigned.
- 2 NADH + H+ + L-Histidine -> H2O + 2 NAD + L-Histidinal in the cytosol. L-Histidinal:NAD+ oxidoreductase (EC 1.1.1.23), no gene assigned.
- NADH + H+ + trans-2,3-Dehydroacyl-[acyl-carrier protein] -> NAD + Acyl-[acyl-carrier protein] in the cytosol. acyl-[acyl-carrier-protein]:NAD+ oxidoreductase (EC 1.3.1.9), no gene assigned.
- NADPH + H+ + trans-2,3-Dehydroacyl-[acyl-carrier protein] -> NADP + Acyl-[acyl-carrier protein] in the cytosol. Acyl-[acyl-carrier protein]:NADP+ oxidoreductase (A-specific) (EC 1.3.1.10, 1.3.1.39), no gene assigned.
- NADH + H+ + Q -> NAD + QH2 in the cytosol. NADH:ubiquinone oxidoreductase (EC 1.6.5.3), no gene assigned.
- H2O + Protein tyrosine phosphate -> Phosphate + H+ + Protein tyrosine in the cytosol. Protein-tyrosine-phosphate phosphohydrolase (EC 3.1.3.48), no gene assigned.
- H2O + Protein glutamine -> NH3 + Protein glutamate in the cytosol. Protein glutamine amidohydrolase (EC 3.5.1.44), no gene assigned.
- UDP-galactose + beta-D-Galactosyl-1,4-N-acetyl-D-glucosaminyl-R <-> UDP + alpha-D-Galactosyl-1,3-beta-D-galactosyl-1,4-N-acetyl-D- glucosaminyl-R in the cytosol. UDPgalactose:beta-D-galactosyl-1,4-N-acetyl-D-glucosaminide (EC 2.4.1.87), no gene assigned.
- S-Adenosyl-L-methionine + DNA adenine -> S-Adenosyl-homocysteine + H+ + DNA 6-methylaminopurine in the cytosol. rxn06285 (EC 2.1.1.72), no gene assigned.
- tRNA uridine -> tRNA pseudouridine in the cytosol. tRNA-uridine uracilmutase (EC 5.4.99.12), no gene assigned.
- H2O + alpha-L-Fucoside -> Alcohol + L-Fucose in the cytosol. alpha-L-fucoside fucohydrolase (EC 3.2.1.51), no gene assigned.
- H2O + ADP-D-ribosyl-[dinitrogen reductase] <-> ADP-D-ribose + [Dinitrogen reductase] in the cytosol. ADP-D-ribosyl-[dinitrogen reductase] ADPribosylhydrolase (EC 3.2.2.24), no gene assigned.
- H2O + GM3 -> Neu5Ac + LacCer in the cytosol. rxn06394 (EC 3.2.1.18), no gene assigned.
- 3 NADP + 9 H+ + Selenite -> 3 H2O + 3 NADPH + Selenide in the cytosol. Hydrogen selenide:NADP+ oxidoreductase (EC 1.8.1.2), no gene assigned.
- Base Q + tRNA guanine -> H+ + Guanine + tRNA queuine in the cytosol. tRNA-guanine:queuine tRNA-ribosyltransferase (EC 2.4.2.29), no gene assigned.
- H2O + Monoamide of a dicarboxylic acid -> NH3 + Dicarboxylate in the cytosol. Monoamide of a dicarboxylic acid amidohydrolase (EC 3.5.1.3), no gene assigned.
- H2O + Monocarboxylic acid amide -> NH3 + Carboxylic acid in the cytosol. Monocarboxylic acid amide amidohydrolase (EC 3.5.1.4), no gene assigned.
- NAD + Protein dithiol -> NADH + H+ + Protein disulfide in the cytosol. NADH:protein-disulfide oxidoreductase (EC 1.8.1.8), no gene assigned.
- NADP + Protein dithiol <-> NADPH + H+ + Protein disulfide in the cytosol. NADPH:protein-disulfide oxidoreductase (EC 1.8.1.8), no gene assigned.
- H2O + S-(2-Hydroxyacyl)glutathione -> GSH + 2-Hydroxy carboxylate in the cytosol. S-(2-Hydroxyacyl)glutathione hydrolase (EC 3.1.2.6), no gene assigned.
- H2O + N-Substituted aminoacyl-tRNA -> H+ + tRNA + N-Substituted amino acid in the cytosol. Aminoacyl-tRNA aminoacylhydrolase (EC 3.1.1.29), no gene assigned.
- H2O + DGDG -> Galactose + MGDG in the cytosol. Digalactosyl-diacylglycerol galactohydrolase (EC 3.2.1.22), no gene assigned.
- ATP + H+ + BIOT + Apo-[acetyl-CoA carboxylase] -> PPi + AMP + Holo-[acetyl-CoA carboxylase] in the cytosol. Biotin:apo-[acetyl-CoA:carbondioxide ligase (ADP-forming)] ligase (EC 6.3.4.15), no gene assigned.
- H2O + GD1a -> Neu5Ac + GM1 in the cytosol. rxn06760 (EC 3.2.1.18), no gene assigned.
- H2O + GM1 -> Galactose + GM2 in the cytosol. D-Galactosyl-N-acetyl-D-galactosaminyl-(N-acetylneuraminyl)-D- (EC 3.2.1.23), no gene assigned.
- H2O + GM2 -> Neu5Ac + GA2 in the cytosol. rxn06752 (EC 3.2.1.18), no gene assigned.
- S-Adenosyl-L-methionine + Dihydroflavodoxin + [Formate C-acetyltransferase]-glycine <-> L-Methionine + 5'-Deoxyadenosine + Flavodoxin semiquinone + [Formate C-acetyltransferase]-glycin-2-yl radical in the cytosol. Formate acetyltransferase-glycine (EC 1.97.1.4), no gene assigned.
- H2O + Cyanoglycoside -> D-Glucose + Cyanohydrin in the cytosol. Cyanoglycoside glucohydrolase (EC 3.2.1.21), no gene assigned.
- cis-3-Chloro-2-propene-1-ol -> 2 H+ + cis-3-Chloroallyl aldehyde in the cytosol. rxn06889 (EC 1.1.1.1), no gene assigned.
- H2O + Formyl-L-methionyl peptide <-> Formate + H+ + Methionyl peptide in the cytosol. Formyl-L-methionyl peptide amidohydrolase (EC 3.5.1.88), no gene assigned.
- 2 H+ + O2- + Reduced rubredoxin <-> H2O2 + Oxidized rubredoxin in the cytosol. rubredoxin:superoxide oxidoreductase (EC 1.15.1.2), no gene assigned.
- H2O + Amide -> NH3 + Carboxylic acid in the cytosol. rxn07056 (EC 3.5.1.1, 3.5.1.2, 3.5.1.3, 3.5.1.4, 3.5.1.5, 3.5.1.6, 3.5.1.12, 3.5.1.19, 3.5.1.20, 3.5.1.29, 3.5.1.30, 3.5.1.35, 3.5.1.38, 3.5.1.42, 3.5.1.43, 3.5.1.44), no gene assigned.
- NH3 + Amide -> H2O + H+ + Amidines in the cytosol. rxn07059 (EC 3.5.3.5, 3.5.3.6, 3.5.3.9, 3.5.3.12, 3.5.3.13), no gene assigned.
- AMP + Riboflavin cyclic-4',5'-phosphate -> FAD in the cytosol. FAD AMP-lyase (cyclic-FMN-forming) (EC 4.6.1.15), no gene assigned.
- 2 GTP <-> 2 PPi + cdiGMP in the cytosol. rxn07846 (EC 4.6.1.-), no gene assigned.
- NADPH + H+ + 3-oxo-cis-dodec-5-enoyl-[acyl-carrier protein] -> NADP + (R)-3-hydroxy-cis-dodec-5-enoyl-[acyl-carrier protein] in the cytosol. 3-oxoacyl-[acyl-carrier-protein] reductase (n-C12:1) (EC 1.1.1.100), no gene assigned.
- NADPH + H+ + 3-oxo-cis-myristol-7-eoyl-[acyl-carrier protein] -> NADP + (R)-3-hydroxy-cis-myristol-7-eoyl-[acyl-carrier protein] in the cytosol. 3-oxoacyl-[acyl-carrier-protein] reductase (n-C14:1) (EC 1.1.1.100), no gene assigned.
- NADPH + H+ + 3-oxo-cis-palm-9-eoyl-[acyl-carrier protein] -> NADP + (R)-3-hydroxy-cis-palm-9-eoyl-[acyl-carrier protein] in the cytosol. 3-oxoacyl-[acyl-carrier-protein] reductase (n-C16:1) (EC 1.1.1.100), no gene assigned.
- NADPH + H+ + 3-Oxooctadecanoyl-[acyl-carrier protein] -> NADP + R-3-Hydroxyoctadecanoyl-acyl-carrierprotein- in the cytosol. 3-oxoacyl-[acyl-carrier-protein] reductase (n-C18:0) (EC 1.1.1.100), no gene assigned.
- NADPH + H+ + 3-oxo-cis-vacc-11-enoyl-[acyl-carrier protein] -> NADP + (R)-3-hydroxy-cis-vacc-11-enoyl-[acyl-carrier protein] in the cytosol. 3-oxoacyl-[acyl-carrier-protein] reductase (n-C18:1) (EC 1.1.1.100), no gene assigned.
- NADPH + H+ + Acetoacetyl-ACP -> NADP + (R)-3-Hydroxyacyl-[acyl-carrier protein] in the cytosol. 3-oxoacyl-[acyl-carrier-protein] reductase (n-C4:0) (EC 1.1.1.100), no gene assigned.
- Dodecanoyl-ACP + 1-dodecanoyl-sn-glycerol 3-phosphate -> ACP + 1,2-didodecanoyl-sn-glycerol 3-phosphate in the cytosol. 1-tetradecanoyl-sn-glycerol 3-phosphate O-acyltransferase (n-C12:0) (EC 2.3.1.51), no gene assigned.
- Tetradecenoyl-ACP + 1-tetradec-7-enoyl-sn-glycerol 3-phosphate <-> ACP + 1,2-ditetradec-7-enoyl-sn-glycerol 3-phosphate in the cytosol. 1-tetradec-7-enoyl-sn-glycerol 3-phosphate O-acyltransferase (n-C14:1) (EC 2.3.1.51), no gene assigned.
- Octadecenoyl-ACP + 1-octadec-11-enoyl-sn-glycerol 3-phosphate <-> ACP + 1,2-dioctadec-11-enoyl-sn-glycerol 3-phosphate in the cytosol. 1-octadec-7-enoyl-sn-glycerol 3-phosphate O-acyltransferase (n-C18:1) (EC 2.3.1.51), no gene assigned.
- Myristoyl-ACP + 1-tetradecanoyl-sn-glycerol 3-phosphate -> ACP + 1,2-ditetradecanoyl-sn-glycerol 3-phosphate in the cytosol. 1-tetradecanoyl-sn-glycerol 3-phosphate O-acyltransferase (n-C14:0) (EC 2.3.1.51), no gene assigned.
- Palmitoyl-ACP + 1-hexadecanoyl-sn-glycerol 3-phosphate -> ACP + 1,2-dihexadecanoyl-sn-glycerol 3-phosphate in the cytosol. 1-hexadecanoyl-sn-glycerol 3-phosphate O-acyltransferase (n-C16:0) (EC 2.3.1.51), no gene assigned.
- ATP + 1,2-Diacyl-sn-glycerol didodecanoyl -> ADP + 1,2-didodecanoyl-sn-glycerol 3-phosphate in the cytosol. diacylglycerol kinase (n-C12:0) (EC 2.7.1.107), no gene assigned.
- ATP + 1,2-Diacyl-sn-glycerol ditetradecanoyl -> ADP + 1,2-ditetradecanoyl-sn-glycerol 3-phosphate in the cytosol. diacylglycerol kinase (n-C14:0) (EC 2.7.1.107), no gene assigned.
- ATP + 1,2-Diacyl-sn-glycerol ditetradec-7-enoyl -> ADP + 1,2-ditetradec-7-enoyl-sn-glycerol 3-phosphate in the cytosol. diacylglycerol kinase (n-C14:1) (EC 2.7.1.107), no gene assigned.
- ATP + 1,2-Diacyl-sn-glycerol dihexadecanoyl -> ADP + 1,2-dihexadecanoyl-sn-glycerol 3-phosphate in the cytosol. diacylglycerol kinase (n-C16:0) (EC 2.7.1.107), no gene assigned.
- ATP + 1,2-Diacyl-sn-glycerol dihexadec-9-enoyl -> ADP + 1,2-dihexadec-9-enoyl-sn-glycerol 3-phosphate in the cytosol. diacylglycerol kinase (n-C16:1) (EC 2.7.1.107), no gene assigned.
- ATP + 1,2-Diacyl-sn-glycerol dioctadecanoyl -> ADP + 1,2-dioctadecanoyl-sn-glycerol 3-phosphate in the cytosol. diacylglycerol kinase (n-C18:0) (EC 2.7.1.107), no gene assigned.
- ATP + 1,2-Diacyl-sn-glycerol dioctadec-11-enoyl -> ADP + 1,2-dioctadec-11-enoyl-sn-glycerol 3-phosphate in the cytosol. diacylglycerol kinase (n-C18:1) (EC 2.7.1.107), no gene assigned.
- NADH + H+ + trans-3-cis-5-dodecenoyl-[acyl-carrier protein] -> NAD + cis-dodec-5-enoyl-[acyl-carrier protein] in the cytosol. enoyl-[acyl-carrier-protein] reductase (NADH) (n-C12:1) (EC 1.3.1.9), no gene assigned.
- NADPH + H+ + trans-3-cis-5-dodecenoyl-[acyl-carrier protein] -> NADP + cis-dodec-5-enoyl-[acyl-carrier protein] in the cytosol. enoyl-[acyl-carrier-protein] reductase (NADPH) (n-C12:1) (EC 1.3.1.10), no gene assigned.
- NADH + H+ + trans-3-cis-7-myristoleoyl-[acyl-carrier protein] -> NAD + Tetradecenoyl-ACP in the cytosol. enoyl-[acyl-carrier-protein] reductase (NADH) (n-C14:1) (EC 1.3.1.9), no gene assigned.
- H2O + Tetradecenoyl-ACP -> H+ + ACP + tetradecenoate in the cytosol. fatty-acyl-ACP hydrolase (EC 3.1.2.14), no gene assigned.
- ATP + CoA + H+ + tetradecenoate -> PPi + AMP + Tetradecenoyl-CoA in the cytosol. fatty-acid-CoA ligase (tetradecenoate transport via vectoral Co-A coupling) (EC 6.2.1.3), no gene assigned.
- NADPH + H+ + trans-3-cis-7-myristoleoyl-[acyl-carrier protein] -> NADP + Tetradecenoyl-ACP in the cytosol. enoyl-[acyl-carrier-protein] reductase (NADPH) (n-C14:1) (EC 1.3.1.10), no gene assigned.
- NADH + H+ + trans-3-cis-9-palmitoleoyl-[acyl-carrier protein] -> NAD + Hexadecenoyl-ACP in the cytosol. enoyl-[acyl-carrier-protein] reductase (NADH) (n-C16:1) (EC 1.3.1.9), no gene assigned.
- Hexadecenoyl-ACP + 1-hexadec-9-enoyl-sn-glycerol 3-phosphate -> ACP + 1,2-dihexadec-9-enoyl-sn-glycerol 3-phosphate in the cytosol. 1-hexadec-7-enoyl-sn-glycerol 3-phosphate O-acyltransferase (n-C16:1) (EC 2.3.1.51), no gene assigned.
- H2O + Hexadecenoyl-ACP -> H+ + ACP + hexadecenoate in the cytosol. fatty-acyl-ACP hydrolase (EC 3.1.2.14), no gene assigned.
- ATP + CoA + H+ + hexadecenoate -> PPi + AMP + Hexadecenoyl-CoA in the cytosol. fatty-acid-CoA ligase (hexadecenoate transport via vectoral Co-A coupling) (EC 6.2.1.3), no gene assigned.
- NADPH + H+ + trans-3-cis-9-palmitoleoyl-[acyl-carrier protein] -> NADP + Hexadecenoyl-ACP in the cytosol. enoyl-[acyl-carrier-protein] reductase (NADPH) (n-C16:1) (EC 1.3.1.10), no gene assigned.
- NADH + H+ + trans-octadec-2-enoyl-[acyl-carrier protein] -> NAD + Octadecanoyl-ACP in the cytosol. enoyl-[acyl-carrier-protein] reductase (NADH) (n-C18:0) (EC 1.3.1.9), no gene assigned.
- Octadecanoyl-ACP + 1-octadecanoyl-sn-glycerol 3-phosphate -> ACP + 1,2-dioctadecanoyl-sn-glycerol 3-phosphate in the cytosol. 1-octadecanoyl-sn-glycerol 3-phosphate O-acyltransferase (n-C18:0) (EC 2.3.1.51), no gene assigned.
- NADPH + H+ + trans-octadec-2-enoyl-[acyl-carrier protein] -> NADP + Octadecanoyl-ACP in the cytosol. enoyl-[acyl-carrier-protein] reductase (NADPH) (n-C18:0) (EC 1.3.1.10), no gene assigned.
- NADH + H+ + trans-3-cis-11-vacceoyl-[acyl-carrier protein] -> NAD + Octadecenoyl-ACP in the cytosol. enoyl-[acyl-carrier-protein] reductase (NADH) (n-C18:1) (EC 1.3.1.9), no gene assigned.
- H2O + Octadecenoyl-ACP -> H+ + ACP + octadecenoate in the cytosol. fatty-acyl-ACP hydrolase (EC 3.1.2.14), no gene assigned.
- ATP + CoA + H+ + octadecenoate -> PPi + AMP + Octadecenoyl-CoA in the cytosol. fatty-acid-CoA ligase (octadecenoate transport via vectoral Co-A coupling) (EC 6.2.1.3), no gene assigned.
- NADPH + H+ + trans-3-cis-11-vacceoyl-[acyl-carrier protein] -> NADP + Octadecenoyl-ACP in the cytosol. enoyl-[acyl-carrier-protein] reductase (NADPH) (n-C18:1) (EC 1.3.1.10), no gene assigned.
- ATP + CoA + H+ + Decanoate -> PPi + AMP + Decanoyl-CoA in the cytosol. fatty-acid-CoA ligase (decanoate transport via vectoral Co-A coupling) (EC 6.2.1.3), no gene assigned.
- ATP + CoA + H+ + ddca -> PPi + AMP + Lauroyl-CoA in the cytosol. fatty-acid-CoA ligase (dodecanoate transport via vectoral Co-A coupling) (EC 6.2.1.3), no gene assigned.
- ATP + CoA + H+ + ocdca -> PPi + AMP + strcoa in the cytosol. fatty-acid-CoA ligase (octadecanoate transport via vectoral Co-A coupling) (EC 6.2.1.3), no gene assigned.
- strcoa + 1-octadecanoyl-sn-glycerol 3-phosphate -> CoA + 1,2-dioctadecanoyl-sn-glycerol 3-phosphate in the cytosol. stearoyl-1-acylglycerol-3-phosphate O-acyltransferase (EC 2.3.1.51), no gene assigned.
- ATP + CoA + H+ + Hexanoate -> PPi + AMP + Hexanoyl-CoA in the cytosol. fatty-acid-CoA ligase (hexanoate transport via vectoral Co-A coupling) (EC 6.2.1.3), no gene assigned.
- ATP + CoA + H+ + octanoate -> PPi + AMP + Octanoyl-CoA in the cytosol. fatty-acid-CoA ligase (octanoate transport via vectoral Co-A coupling) (EC 6.2.1.3), no gene assigned.
- H2O + Glycerophosphoserine -> L-Serine + Glycerol-3-phosphate in the cytosol. Glycerophosphodiester phosphodiesterase (Glycerophosphoserine) (EC 3.1.4.46), no gene assigned.
- H2O + Glycerophosphoglycerol -> Glycerol-3-phosphate + Glycerol in the cytosol. Glycerophosphodiester phosphodiesterase (Glycerophosphoglycerol) (EC 3.1.4.46), no gene assigned.
- ATP + L-Lysine + H+ + tRNA(Lys) -> PPi + AMP + L-Lysine-tRNA (Lys) in the cytosol. Lysyl-tRNA synthetase (EC 6.1.1.6), no gene assigned.
- H2O + two disacharide linked murein units, pentapeptide crosslinked tetrapeptide (A2pm->D-ala) (middle of chain) <-> Ala-Ala + two disacharide linked murein units, tripeptide crosslinked tetrapeptide (A2pm->D-ala) (middle of chain) in the cytosol. murein L,D-carboxypeptidase (murein5px4p) (periplasm) (EC 3.4.17.13), no gene assigned.
- H2O + two linked disacharide pentapeptide murein units (uncrosslinked, middle of chain) <-> Ala-Ala + two linked disacharide pentapeptide and tripeptide murein units (uncrosslinked, middle of chain) in the cytosol. murein L,D-carboxypeptidase (murein5p5p) (periplasm) (EC 3.4.17.13), no gene assigned.
- H2O + two disacharide linked murein units, pentapeptide corsslinked tripeptide (A2pm->A2pm) (middle of chain) <-> Ala-Ala + two disacharide linked murein units, tripeptide crosslinked tripeptide (A2pm->A2pm) (middle of chain) in the cytosol. murein L,D-carboxypeptidase (murein5px3p) (periplasm) (EC 3.4.17.13), no gene assigned.
- H2O + dIMP -> Phosphate + H+ + Deoxyinosine in the cytosol. 5'-nucleotidase (dIMP) (EC 3.1.3.5), no gene assigned.
- H2O + GTP -> H+ + Guanosine + Triphosphate in the cytosol. Nucleoside triphosphate tripolyhydrolase (EC 3.1.5.1), no gene assigned.
- H2O + UDP-N-acetylglucosamine -> UMP + N-Acetyl-D-glucosamine1-phosphate in the cytosol. UDP-N-acetyl-D-glucosamine pyrophosphohydrolase (periplasm) (EC 3.6.1.45), no gene assigned.
- H2O + N-Acetyl-D-glucosamine1-phosphate -> Phosphate + H+ + N-Acetyl-D-glucosamine in the cytosol. N-acetyl-D-glucosamine 1-phosphatase (periplasm) (EC 3.1.3.10), no gene assigned.
- ATP + N-Acetyl-D-glucosamine <-> ADP + N-Acetyl-D-glucosamine1-phosphate in the cytosol. ATP:N-acetyl-D-glucosamine 1-phosphotransferase (EC 2.7.1.162), no gene assigned.
- H2O + UDP-galactose -> UMP + D-Galactose 1-phosphate in the cytosol. UDPgalactose pyrophosphohydrolase (EC 3.6.1.45), no gene assigned.
- H2O + D-Galactose 1-phosphate -> Phosphate + H+ + Galactose in the cytosol. D-galactose 1-phosphatase (EC 3.1.3.10), no gene assigned.
- H2O + UDPglucuronate -> UMP + D-Glucuronate 1-phosphate in the cytosol. UDP-D-glucuronate pyrophosphohydrolase (periplasm) (EC 3.6.1.45), no gene assigned.
- Amylose <-> Glycogen in the cytosol. 1,4-alpha-glucan branching enzyme (EC 2.4.1.18), no gene assigned.
- Phosphate + H+ + Glycogen <-> Glucose-1-phosphate + glycogen(n-1) in the cytosol. cpd00155 phosphorylase (EC 2.4.1.1), no gene assigned.
- Phosphate + H+ + branching glycogen <-> Glucose-1-phosphate + glycogen(n-1)branch in the cytosol. glycogen phosphorylase (EC 2.4.1.1), no gene assigned.
- ADPglucose + glycogen(n-1) <-> ADP + Glycogen in the cytosol. glycogen synthase (ADPGlc) (EC 2.4.1.21), no gene assigned.
- Glycogen <-> branching glycogen in the cytosol. 1,4-alpha-glucan branching enzyme (glycogen -> bglycogen) (EC 2.4.1.18), no gene assigned.
- UDP-glucose + glycogen(n-1) <-> UDP + Glycogen in the cytosol. glycogen synthase (UDPGlc) (EC 2.4.1.11), no gene assigned.
- ATP + CoA + H+ + hexacosanoate -> PPi + AMP + Hexacosanoyl-CoA in the cytosol. fatty-acid--CoA ligase (n-C26:0), peroxisomal (EC 6.2.1.3), no gene assigned.
- ATP + CoA + H+ + tetracosanoate -> PPi + AMP + Lignoceroyl-CoA in the cytosol. fatty-acid--CoA ligase (n-C24:0), peroxisomal (EC 6.2.1.3), no gene assigned.
- H2O + Octadecynoyl-ACP -> H+ + ACP + octadecynoate in the cytosol. fatty-acyl-ACP hydrolase (EC 3.1.2.14), no gene assigned.
- ATP + CoA + H+ + octadecynoate -> PPi + AMP + Octadecynoyl-CoA in the cytosol. fatty-acid--CoA ligase (octadecynoate) (EC 6.2.1.3), no gene assigned.
- NADH + H+ + Ubiquinone-6 -> NAD + Ubiquinol-6 in the cytosol. NADH dehydrogenase, mitochondrial (EC 1.6.99.3), no gene assigned.
- AIR -> Phosphate + Glycolaldehyde + Toxopyrimidine in the cytosol. 4-amino-5-hydroxymethyl-2-methylpyrimidine synthetase, no gene assigned.
- 2,3-Dihydroxy-3-methylvalerate -> H2O + (R)-2-Oxo-3-methylpentanoate in the cytosol. dihydroxy-acid dehydratase (2,3-dihydroxy-3-methylpentanoate) (EC 4.2.1.9), no gene assigned.
- Starch <-> Dextrin in the cytosol. alpha-amylase (EC 3.2.1.1), no gene assigned.
- 2 H2O + Arabinan <-> 3 L-Arabinose in the cytosol. alpha-N-arabinofuranosidase (EC 3.2.1.55), no gene assigned.
- H2O + 1,4-beta-D-Xylan <-> Xylose in the cytosol. xylan 1,4-beta-xylosidase (EC 3.2.1.37), no gene assigned.
- ATP + CoA + Fatty acid (Iso-C16:1) -> PPi + AMP + Iso-C16:1 CoA in the cytosol. fatty-acid--CoA ligase (Iso-C16:1) (EC 6.2.1.3), no gene assigned.
- ATP + CoA + Fatty acid (Anteiso-C17:1) -> PPi + AMP + Anteiso-C17:1 CoA in the cytosol. fatty-acid--CoA ligase (anteiso-C17:1) (EC 6.2.1.3), no gene assigned.
- ATP + CoA + Fatty acid (Iso-C17:1) -> PPi + AMP + Iso-C17:1 CoA in the cytosol. fatty-acid--CoA ligase (Iso-C17:1) (EC 6.2.1.3), no gene assigned.
- H2O + CMP + H+ -> NH3 + UMP in the cytosol. dCMP deaminase (CMP) (EC 3.5.4.12), no gene assigned.
- NAD + GTP -> NADP + GDP in the cytosol. NAD kinase (GTP) (EC 2.7.1.23), no gene assigned.
- NAD + dGTP -> NADP + dGDP in the cytosol. NAD kinase (dGTP) (EC 2.7.1.23), no gene assigned.
- NAD + TTP -> NADP + dTDP in the cytosol. NAD kinase (dTTP) (EC 2.7.1.23), no gene assigned.
- H2O + ATP + Cbl <-> Phosphate + PPi + Calomide in the cytosol. cob(I)alamin adenosyltransferase (EC 2.5.1.17), no gene assigned.
- 45 CDPglycerol + N-Acetyl-beta-D-mannosaminyl-1,4-N-acetyl-D- glucosaminyldiphosphoundecaprenol -> 45 CMP + Prenol-45n teichoic acid in the cytosol. CDP-glycerol:poly(glycerophosphate) glycerophosphotransferase (EC 2.7.8.12), no gene assigned.
- Palmitoyl-CoA + 1-hexadecanoyl-sn-glycerol 3-phosphate -> CoA + 1,2-dihexadecanoyl-sn-glycerol 3-phosphate in the cytosol. palmitoyl-1-acylglycerol-3-phosphate O-acyltransferase (EC 2.3.1.51), no gene assigned.
- Myristoyl-CoA + 1-tetradecanoyl-sn-glycerol 3-phosphate -> CoA + 1,2-ditetradecanoyl-sn-glycerol 3-phosphate in the cytosol. myristoyl-1-acylglycerol-3-phosphate O-acyltransferase (EC 2.3.1.51), no gene assigned.
- CO2 + Diisoheptadecanoylphosphatidylethanolamine -> 2 H+ + Diisoheptadecanoylphosphatidylserine in the cytosol. isoheptadecanoyl-phosphatidylserine decarboxylase (EC 4.1.1.65), no gene assigned.
- CO2 + Dianteisoheptadecanoylphosphatidylethanolamine -> 2 H+ + Dianteisoheptadecanoylphosphatidylserine in the cytosol. anteisoheptadecanoyl-phosphatidylserine decarboxylase (EC 4.1.1.65), no gene assigned.
- CO2 + Diisotetradecanoylphosphatidylethanolamine -> 2 H+ + Diisotetradecanoylphosphatidylserine in the cytosol. isotetradecanoyl-phosphatidylserine decarboxylase (EC 4.1.1.65), no gene assigned.
- CO2 + Diisopentadecanoylphosphatidylethanolamine -> 2 H+ + Diisopentadecanoylphosphatidylserine in the cytosol. isopentadecanoyl-phosphatidylserine decarboxylase (EC 4.1.1.65), no gene assigned.
- CO2 + Dianteisopentadecanoylphosphatidylethanolamine -> 2 H+ + Dianteisopentadecanoylphosphatidylserine in the cytosol. anteisopentadecanoyl-phosphatidylserine decarboxylase (EC 4.1.1.65), no gene assigned.
- CO2 + Diisohexadecanoylphosphatidylethanolamine -> 2 H+ + Diisohexadecanoylphosphatidylserine in the cytosol. isohexadecanoyl-phosphatidylserine decarboxylase (EC 4.1.1.65), no gene assigned.
- ATP + 1,2-Diisoheptadecanoyl-sn-glycerol -> ADP + 1,2-diisoheptadecanoyl-sn-glycerol 3-phosphate in the cytosol. isoheptadecanoyl-Diacylglycerol kinase (EC 2.7.1.107), no gene assigned.
- ATP + 1,2-Dianteisoheptadecanoyl-sn-glycerol -> ADP + 1,2-dianteisoheptadecanoyl-sn-glycerol 3-phosphate in the cytosol. anteisoheptadecanoyl-Diacylglycerol kinase (EC 2.7.1.107), no gene assigned.
- ATP + 1,2-Diisotetradecanoyl-sn-glycerol -> ADP + 1,2-diisotetradecanoyl-sn-glycerol 3-phosphate in the cytosol. isotetradecanoyl-Diacylglycerol kinase (EC 2.7.1.107), no gene assigned.
- ATP + 1,2-Diisopentadecanoyl-sn-glycerol -> ADP + 1,2-diisopentadecanoyl-sn-glycerol 3-phosphate in the cytosol. isopentadecanoyl-Diacylglycerol kinase (EC 2.7.1.107), no gene assigned.
- ATP + 1,2-Dianteisopentadecanoyl-sn-glycerol -> ADP + 1,2-dianteisopentadecanoyl-sn-glycerol 3-phosphate in the cytosol. anteisopentadecanoyl-Diacylglycerol kinase (EC 2.7.1.107), no gene assigned.
- ATP + 1,2-Diisohexadecanoyl-sn-glycerol -> ADP + 1,2-diisohexadecanoyl-sn-glycerol 3-phosphate in the cytosol. isohexadecanoyl-Diacylglycerol kinase (EC 2.7.1.107), no gene assigned.
- 24 CDPglycerol + Diglucosyl-1,2 dipalmitoylglycerol -> 24 CMP + Palmitoyllipoteichoic acid (n=24), linked, unsubstituted in the cytosol. palmitoyl-lipoteichoic acid synthesis (n=24), linked, unsubstituted (EC 2.7.8.12), no gene assigned.
- 24 CDPglycerol + Diglucosyl-1,2 dimyristoylglycerol -> 24 CMP + Myristoyllipoteichoic acid (n=24), linked, unsubstituted in the cytosol. myristoyl-lipoteichoic acid synthesis (n=24), linked, unsubstituted (EC 2.7.8.12), no gene assigned.
- 24 CDPglycerol + Diglucosyl-1,2 distearoylglycerol -> 24 CMP + Stearoyllipoteichoic acid (n=24), linked, unsubstituted in the cytosol. stearoyl-lipoteichoic acid synthesis (n=24), linked, unsubstituted (EC 2.7.8.12), no gene assigned.
- 24 CDPglycerol + Diglucosyl-1,2 diisoheptadecanoylglycerol -> 24 CMP + Isoheptadecanoyllipoteichoic acid (n=24), linked, unsubstituted in the cytosol. isoheptadecanoyl-lipoteichoic acid synthesis (n=24), linked, unsubstituted (EC 2.7.8.12), no gene assigned.
- 24 CDPglycerol + Diglucosyl-1,2 dianteisoheptadecanoylglycerol -> 24 CMP + Anteisoheptadecanoyllipoteichoic acid (n=24), linked, unsubstituted in the cytosol. anteisoheptadecanoyl-lipoteichoic acid synthesis (n=24), linked, unsubstituted (EC 2.7.8.12), no gene assigned.
- 24 CDPglycerol + Diglucosyl-1,2 diisotetradecanoylglycerol -> 24 CMP + Isotetradecanoyllipoteichoic acid (n=24), linked, unsubstituted in the cytosol. isotetradecanoyl-lipoteichoic acid synthesis (n=24), linked, unsubstituted (EC 2.7.8.12), no gene assigned.
- 24 CDPglycerol + Diglucosyl-1,2 diisopentadecanoylglycerol -> 24 CMP + Isopentadecanoyllipoteichoic acid (n=24), linked, unsubstituted in the cytosol. isopentadecanoyl-lipoteichoic acid synthesis (n=24), linked, unsubstituted (EC 2.7.8.12), no gene assigned.
- 24 CDPglycerol + Diglucosyl-1,2 dianteisopentadecanoylglycerol -> 24 CMP + Anteisopentadecanoyllipoteichoic acid (n=24), linked, unsubstituted in the cytosol. anteisopentadecanoyl-lipoteichoic acid synthesis (n=24), linked, unsubstituted (EC 2.7.8.12), no gene assigned.
- 24 CDPglycerol + Diglucosyl-1,2 diisohexadecanoylglycerol -> 24 CMP + Isohexadecanoyllipoteichoic acid (n=24), linked, unsubstituted in the cytosol. isohexadecanoyl-lipoteichoic acid synthesis (n=24), linked, unsubstituted (EC 2.7.8.12), no gene assigned.
- ATP + CoA + H+ + fa1 -> PPi + AMP + Iso-C14:0 CoA in the cytosol. fatty-acid--CoA ligase (Iso-C14:0) (EC 6.2.1.3), no gene assigned.
- ATP + CoA + H+ + fa4 -> PPi + AMP + Anteiso-C15:0 CoA in the cytosol. fatty-acid--CoA ligase (anteiso-C15:0) (EC 6.2.1.3), no gene assigned.
- ATP + CoA + H+ + fa3 -> PPi + AMP + Iso-C15:0 CoA in the cytosol. fatty-acid--CoA ligase (Iso-C15:0) (EC 6.2.1.3), no gene assigned.
- ATP + CoA + H+ + fa6 -> PPi + AMP + Iso-C16:0 CoA in the cytosol. fatty-acid--CoA ligase (Iso-C16:0) (EC 6.2.1.3), no gene assigned.
- ATP + CoA + H+ + fa12 -> PPi + AMP + Anteiso-C17:0 CoA in the cytosol. fatty-acid--CoA ligase (anteiso-C17:0) (EC 6.2.1.3), no gene assigned.
- ATP + CoA + H+ + fa11 -> PPi + AMP + Iso-C17:0 CoA in the cytosol. fatty-acid--CoA ligase (Iso-C17:0) (EC 6.2.1.3), no gene assigned.
- S-Adenosyl-L-methionine + tRNA guanine -> S-Adenosyl-homocysteine + H+ + tRNA containing N1-methylguanine in the cytosol. S-Adenosyl-L-methionine:tRNA (guanine-N1-)-methyltransferase (EC 2.1.1.31), no gene assigned.
- S-Adenosyl-L-methionine + tRNA guanine -> S-Adenosyl-homocysteine + tRNA containing N7-methylguanine in the cytosol. S-Adenosyl-L-methionine:tRNA (guanine-N7-)-methyltransferase (EC 2.1.1.33), no gene assigned.
- S-Adenosyl-L-methionine + tRNA guanine -> S-Adenosyl-homocysteine + H+ + tRNA containing 2'-O-methylguanosine in the cytosol. S-Adenosyl-L-methionine:tRNA (guanosine-2'-O-)-methyltransferase (EC 2.1.1.34), no gene assigned.
- H2O + Penicillin G -> H+ + Benzylpenicilloic acid in the cytosol. rxn11599 (EC 3.5.2.6), no gene assigned.
- NAD + 4-(Phosphonooxy)-threonine <-> NADH + CO2 + 3-Amino-2-oxopropyl phosphate in the cytosol. 4-(phosphonooxy)threonine:NAD oxidoreductase (EC 1.1.1.262), no gene assigned.
- Fe2+ + Protoporphyrin <-> Heme + 2 H+ in the cytosol. ferrochelatase, no gene assigned.
- PPi + AICAR <-> PRPP + C04051 in the cytosol. adenine phosphoribosyltransferase (EC 2.4.2.7), no gene assigned.
- H2O + Crotonyl-CoA <-> 3-Hydroxybutyryl-CoA in the cytosol. 3-Hydroxybutyryl-CoA-hydratase, no gene assigned.
- NAD + 3-Hydroxybutyryl-CoA <-> NADH + H+ + Acetoacetyl-CoA in the cytosol. 3-Hydroxybutyryl-CoA-reductase, no gene assigned.
- NADH + H+ + methylmenaquinone 7 -> NAD + methymenaquinol 7 in the cytosol. NADH dehydrogenase (methylmenaquinone7 & no proton) (EC 1.6.99.3), no gene assigned.
- L-Proline + Ubiquinone-8 -> H+ + 1-Pyrroline-5-carboxylate + Ubiquinol-8 in the cytosol. proline oxidase (EC 1.5.1.2), no gene assigned.
- 4-Aminobutanal + 1,3-Propanediamine + FADH2 -> H2O + FAD + Spermidine in the cytosol. Spermidine dehydrogenase, no gene assigned.
- 2 Undecaprenyl-diphospho-N-acetylmuramoyl--N-acetylglucosamine-L-ala-D-glu-meso-2-6-diaminopimeloyl-D-ala-D-ala -> 2 H+ + 2 Bactoprenyl diphosphate + two linked disacharide pentapeptide murein units (uncrosslinked, middle of chain) in the cytosol. Peptidoglycan subunit synthesis, no gene assigned.
- ATP + N-Acetyl-D-hexosamine <-> ADP + N-Acetyl-alpha-D-hexosamine 1-phosphate in the cytosol. ATP:N-acetyl-D-hexosamine 1-phosphotransferase (EC 2.7.1.162), no gene assigned.
- ATP + tRNA uridine + C15812 <-> PPi + AMP + C15811 + tRNA containing s2U in the cytosol. [enzyme]-S-sulfanylcysteine:tRNA-uridine sulfurtransferase(ATP-hydrolysing) (EC 2.8.1.4), no gene assigned.